Organism: Candidatus Riesia pediculischaeffi. Proteins placed by automatic annotation (unreviewed entries).

Sub-pathway: FMN from riboflavin (ATP route)
Step 1 of 1: riboflavin kinase (EC 2.7.1.26); FAD synthase (EC 2.7.7.2). Genes: AOQ87_00205 (A0A1V0HJX1)
  riboflavin + ATP = FMN + ADP + H(+) [RHEA:14357]
  FMN + ATP + H(+) = FAD + diphosphate [RHEA:17237]

Pathway: FMN biosynthesis (cofactor biosynthesis) in Candidatus Riesia pediculischaeffi.
